A KEGG organism pathway
Organism: Geotalea daltonii (Prokaryotes > Bacteria > Thermodesulfobacteriota > Geotalea)
The steps and any description are KEGG's general ones. This genome's genes are matched to them by orthology.

Reaction sequence 1
Step 1: Pyruvate + Thiamin diphosphate => 2-(alpha-Hydroxyethyl)thiamine diphosphate. Pyruvate + Thiamin diphosphate <=> 2-(alpha-Hydroxyethyl)thiamine diphosphate + CO2 (R00014, EC 1.2.4.1). Catalysed by pyruvate dehydrogenase E1 component subunit alpha: pdhA (Geob_1952); pyruvate dehydrogenase E1 component subunit beta: pdhB (Geob_1953).
Step 2: 2-(alpha-Hydroxyethyl)thiamine diphosphate + Enzyme N6-(lipoyl)lysine <=> [Dihydrolipoyllysine-residue acetyltransferase] S-acetyldihydrolipoyllysine + Thiamin diphosphate (R03270, EC 1.2.4.1). Catalysed by pyruvate dehydrogenase E1 component subunit alpha: pdhA; pyruvate dehydrogenase E1 component subunit beta: pdhB.
Step 3: [Dihydrolipoyllysine-residue acetyltransferase] S-acetyldihydrolipoyllysine => Acetyl-CoA + Enzyme N6-(dihydrolipoyl)lysine. Acetyl-CoA + Enzyme N6-(dihydrolipoyl)lysine <=> CoA + [Dihydrolipoyllysine-residue acetyltransferase] S-acetyldihydrolipoyllysine (R02569, EC 2.3.1.12). Catalysed by pyruvate dehydrogenase E2 component (dihydrolipoyllysine-residue acetyltransferase): aceF (Geob_1954).
Alternative to steps 1-3: Pyruvate => Acetyl-CoA. Pyruvate + CoA + NAD+ <=> Acetyl-CoA + CO2 + NADH + H+ (R00209, EC 1.2.1.104). Catalysed by pyruvate dehydrogenase E1 component subunit alpha: pdhA; pyruvate dehydrogenase E1 component subunit beta: pdhB; dihydrolipoyl dehydrogenase: lpdA-1 (Geob_1950); pyruvate dehydrogenase E2 component (dihydrolipoyllysine-residue acetyltransferase): aceF. Alternatively: 2 Reduced ferredoxin + Acetyl-CoA + CO2 + 2 H+ <=> 2 Oxidized ferredoxin + Pyruvate + CoA (R01196, EC 1.2.7.1). Catalysed by pyruvate-ferredoxin/flavodoxin oxidoreductase: por (Geob_0375). Alternatively: Pyruvate + CoA + Oxidized flavodoxin <=> Acetyl-CoA + CO2 + Reduced flavodoxin (R10866, EC 1.2.8.1). Catalysed by pyruvate-ferredoxin/flavodoxin oxidoreductase: por.
Step 4: Enzyme N6-(dihydrolipoyl)lysine <=> Enzyme N6-(lipoyl)lysine. Enzyme N6-(dihydrolipoyl)lysine + NAD+ <=> Enzyme N6-(lipoyl)lysine + NADH + H+ (R07618, EC 1.8.1.4). Catalysed by dihydrolipoyl dehydrogenase: lpdA-1.

Reaction sequence 2
Step 1: Octanoyl-[acp] => [Lipoyl-carrier protein E2]-N6-octanoyl-L-lysine. Octanoyl-[acp] + Lipoyl-carrier protein E2 <=> [Lipoyl-carrier protein E2]-N6-octanoyl-L-lysine + Acyl-carrier protein (R12427, EC 2.3.1.181). Catalysed by lipoyl(octanoyl) transferase: lipB (Geob_1955).
Step 2: [Lipoyl-carrier protein E2]-N6-octanoyl-L-lysine => Enzyme N6-(dihydrolipoyl)lysine. [Lipoyl-carrier protein E2]-N6-octanoyl-L-lysine + [Fe-S] cluster scaffold protein carrying a [4Fe-4S]2+ cluster + 2 S-Adenosyl-L-methionine + 2 Reduced [2Fe-2S] ferredoxin + 8 H+ <=> Enzyme N6-(dihydrolipoyl)lysine + [Fe-S] cluster scaffold protein + 2 Hydrogen sulfide + 4 Fe2+ + 2 L-Methionine + 2 5'-Deoxyadenosine + 2 Oxidized [2Fe-2S] ferredoxin (R12423, EC 2.8.1.8). Catalysed by lipoyl synthase: lipA (Geob_1320).
Step 3: From the substrate of step 1: Octanoyl-[acp] => [Glycine cleavage system H]-N6-octanoyl-L-lysine. Octanoyl-[acp] + Glycine cleavage system H <=> [Glycine cleavage system H]-N6-octanoyl-L-lysine + Acyl-carrier protein (R12428, EC 2.3.1.181). Catalysed by lipoyl(octanoyl) transferase: lipB; lipoyl(octanoyl) transferase: lplA (Geob_1319).
Step 4: [Glycine cleavage system H]-N6-octanoyl-L-lysine => Dihydrolipoylprotein. [Glycine cleavage system H]-N6-octanoyl-L-lysine + [Fe-S] cluster scaffold protein carrying a [4Fe-4S]2+ cluster + 2 S-Adenosyl-L-methionine + 2 Reduced [2Fe-2S] ferredoxin + 8 H+ <=> Dihydrolipoylprotein + [Fe-S] cluster scaffold protein + 2 Hydrogen sulfide + 4 Fe2+ + 2 L-Methionine + 2 5'-Deoxyadenosine + 2 Oxidized [2Fe-2S] ferredoxin (R12424, EC 2.8.1.8). Catalysed by lipoyl synthase: lipA.

Reaction sequence 3
Step 1: Glycine + Lipoylprotein <=> [Protein]-S8-aminomethyldihydrolipoyllysine + CO2 (R03425, EC 1.4.4.2). Catalysed by glycine cleavage system P protein (glycine dehydrogenase) subunit 1: gcvP1 (Geob_1259); glycine cleavage system P protein (glycine dehydrogenase) subunit 2: gcvP2 (Geob_1260).
Step 2: [Protein]-S8-aminomethyldihydrolipoyllysine + Tetrahydrofolate <=> Dihydrolipoylprotein + 5,10-Methylenetetrahydrofolate + Ammonia (R04125, EC 2.1.2.10). Catalysed by glycine cleavage system T protein (aminomethyltransferase): gcvT (Geob_1257).
Step 3: Dihydrolipoylprotein <=> Lipoylprotein. Dihydrolipoylprotein + NAD+ <=> Lipoylprotein + NADH + H+ (R03815, EC 1.8.1.4). Catalysed by dihydrolipoyl dehydrogenase: lpdA-1.
Step 4: From the substrate of step 2: Glycine + Tetrahydrofolate => Ammonia + 5,10-Methylenetetrahydrofolate. Glycine + Tetrahydrofolate + NAD+ <=> 5,10-Methylenetetrahydrofolate + Ammonia + CO2 + NADH + H+ (R01221, EC 1.4.1.27). Catalysed by glycine cleavage system P protein (glycine dehydrogenase) subunit 1: gcvP1; glycine cleavage system P protein (glycine dehydrogenase) subunit 2: gcvP2; dihydrolipoyl dehydrogenase: lpdA-1; glycine cleavage system T protein (aminomethyltransferase): gcvT; glycine cleavage system H protein: gcvH (Geob_1258), larG (Geob_3055).

Further reactions
2-Oxoglutarate + Thiamin diphosphate => 3-Carboxy-1-hydroxypropyl-ThPP. 2-Oxoglutarate + Thiamin diphosphate <=> 3-Carboxy-1-hydroxypropyl-ThPP + CO2 (R00621, EC 1.2.4.2). Catalysed by 2-oxoglutarate dehydrogenase E1 component: sucA (Geob_1948).
3-Carboxy-1-hydroxypropyl-ThPP + Enzyme N6-(lipoyl)lysine <=> [Dihydrolipoyllysine-residue succinyltransferase] S-succinyldihydrolipoyllysine + Thiamin diphosphate (R03316, EC 1.2.4.2). Catalysed by 2-oxoglutarate dehydrogenase E1 component: sucA.
[Dihydrolipoyllysine-residue succinyltransferase] S-glutaryldihydrolipoyllysine => Enzyme N6-(dihydrolipoyl)lysine + Glutaryl-CoA. Glutaryl-CoA + Enzyme N6-(dihydrolipoyl)lysine <=> CoA + [Dihydrolipoyllysine-residue succinyltransferase] S-glutaryldihydrolipoyllysine (R02571, EC 2.3.1.61). Catalysed by 2-oxoglutarate dehydrogenase E2 component (dihydrolipoamide succinyltransferase): sucB (Geob_1949).
[Dihydrolipoyllysine-residue succinyltransferase] S-succinyldihydrolipoyllysine => Succinyl-CoA + Enzyme N6-(dihydrolipoyl)lysine. Succinyl-CoA + Enzyme N6-(dihydrolipoyl)lysine <=> CoA + [Dihydrolipoyllysine-residue succinyltransferase] S-succinyldihydrolipoyllysine (R02570, EC 2.3.1.61). Catalysed by 2-oxoglutarate dehydrogenase E2 component (dihydrolipoamide succinyltransferase): sucB.

The pathway described above: Lipoic acid metabolism - Geotalea daltonii
KEGG pathway geo00785
Class: Metabolism > Metabolism of cofactors and vitamins

Modules complete in this genome
Glycine cleavage system (M00621)
Pyruvate oxidation, pyruvate => acetyl-CoA (M00307)
Lipoic acid biosynthesis, plants and bacteria, octanoyl-ACP => dihydrolipoyl-E2/H (M00881)
